Cell Envelope Biosynthesis in Simkania negevensis Z
Subsystem of EMBL GEMs Simkania negevensis Z, a genome-scale metabolic model of Simkania negevensis Z. It holds 100 reactions and 32 genes.
The model file names no subsystems; reactions are grouped by the subsystem or pathway that their identifiers have in BiGG, VMH, KEGG or MetaCyc, so a group may be only a fragment of its pathway.

reaction | equation | compartment | EC | gene rule | PMID
3-oxoacyl-[acyl-carrier-protein] reductase (n-C4:0) | Acetoacetyl-ACP + H+ + NADPH <-> (3R)-3-Hydroxyacyl-[acyl-carrier protein] + NADP+ | cytosol | 1.1.1.100 | WP_013942921.1 or WP_013943168.1 or WP_013943715.1 | -
3-hydroxyacyl-[acyl-carrier-protein] dehydratase (n-C4:0) | (3R)-3-Hydroxyacyl-[acyl-carrier protein] -> But-2-enoyl-[acyl-carrier protein] + H2O | cytosol | 4.2.1.58 | WP_013944483.1 | -
Enoyl-[acyl-carrier-protein] reductase (NADH) (n-C4:0) | But-2-enoyl-[acyl-carrier protein] + H+ + NADH -> Butyryl-ACP (n-C4:0ACP) + NAD+ | cytosol | 2.3.1.- | - | -
3-oxoacyl-[acyl-carrier-protein] synthase (n-C6:0) | Butyryl-ACP (n-C4:0ACP) + H+ + Malonyl-[acyl-carrier protein] -> 3-Oxohexanoyl-[acyl-carrier protein] + Acyl carrier protein + CO2 | cytosol | 2.3.1.86 | WP_013943166.1 | -
3-oxoacyl-[acyl-carrier-protein] reductase (n-C6:0) | 3-Oxohexanoyl-[acyl-carrier protein] + H+ + NADPH <-> (R)-3-Hydroxyhexanoyl-[acyl-carrier protein] + NADP+ | cytosol | 2.3.1.86 | WP_013942921.1 or WP_013943168.1 or WP_013943715.1 | -
3-hydroxyacyl-[acyl-carrier-protein] dehydratase (n-C6:0) | (R)-3-Hydroxyhexanoyl-[acyl-carrier protein] -> H2O + Trans-Hex-2-enoyl-[acyl-carrier protein] | cytosol | 4.2.1.59 | WP_013944483.1 | -
Enoyl-[acyl-carrier-protein] reductase (NADH) (n-C6:0) | H+ + NADH + Trans-Hex-2-enoyl-[acyl-carrier protein] -> Hexanoyl-ACP (n-C6:0ACP) + NAD+ | cytosol | 2.3.1.- | - | -
3-oxoacyl-[acyl-carrier-protein] synthase (n-C8:0) | H+ + Hexanoyl-ACP (n-C6:0ACP) + Malonyl-[acyl-carrier protein] -> 3-Oxooctanoyl-[acyl-carrier protein] + Acyl carrier protein + CO2 | cytosol | 2.3.1.86 | WP_013943166.1 | -
3-oxoacyl-[acyl-carrier-protein] reductase (n-C8:0) | 3-Oxooctanoyl-[acyl-carrier protein] + H+ + NADPH <-> (R)-3-Hydroxyoctanoyl-[acyl-carrier protein] + NADP+ | cytosol | 2.3.1.86 | WP_013942921.1 or WP_013943168.1 or WP_013943715.1 | -
3-hydroxyacyl-[acyl-carrier-protein] dehydratase (n-C8:0) | (R)-3-Hydroxyoctanoyl-[acyl-carrier protein] -> H2O + Trans-Oct-2-enoyl-[acyl-carrier protein] | cytosol | 4.2.1.59 | WP_013944483.1 | -
Enoyl-[acyl-carrier-protein] reductase (NADH) (n-C8:0) | H+ + NADH + Trans-Oct-2-enoyl-[acyl-carrier protein] -> NAD+ + Octanoyl-ACP (n-C8:0ACP) | cytosol | 2.3.1.- | - | -
3-oxoacyl-[acyl-carrier-protein] synthase (n-C10:0) | H+ + Malonyl-[acyl-carrier protein] + Octanoyl-ACP (n-C8:0ACP) -> 3-Oxodecanoyl-[acyl-carrier protein] + Acyl carrier protein + CO2 | cytosol | 2.3.1.86 | WP_013943166.1 | -
3-oxoacyl-[acyl-carrier-protein] reductase (n-C10:0) | 3-Oxodecanoyl-[acyl-carrier protein] + H+ + NADPH <-> (R)-3-Hydroxydecanoyl-[acyl-carrier protein] + NADP+ | cytosol | 2.3.1.86 | WP_013942921.1 or WP_013943168.1 or WP_013943715.1 | -
3-hydroxyacyl-[acyl-carrier-protein] dehydratase (n-C10:0) | (R)-3-Hydroxydecanoyl-[acyl-carrier protein] -> H2O + Trans-Dec-2-enoyl-[acyl-carrier protein] | cytosol | 4.2.1.59 | WP_013944483.1 | -
Trans-2-decenoyl-ACP isomerase | Trans-Dec-2-enoyl-[acyl-carrier protein] <-> Cis-dec-3-enoyl-[acyl-carrier protein] (n-C10:1) | cytosol | - | WP_013944483.1 | -
3-oxoacyl-[acyl-carrier-protein] synthase (n-C12:1) | Cis-dec-3-enoyl-[acyl-carrier protein] (n-C10:1) + H+ + Malonyl-[acyl-carrier protein] -> 3-oxo-cis-dodec-5-enoyl-[acyl-carrier protein] + Acyl carrier protein + CO2 | cytosol | 2.3.1.41 | WP_013943166.1 | -
3-oxoacyl-[acyl-carrier-protein] reductase (n-C12:1) | 3-oxo-cis-dodec-5-enoyl-[acyl-carrier protein] + H+ + NADPH -> (R)-3-hydroxy-cis-dodec-5-enoyl-[acyl-carrier protein] + NADP+ | cytosol | 1.1.1.100 | WP_013942921.1 or WP_013943168.1 or WP_013943715.1 | -
3-hydroxyacyl-[acyl-carrier-protein] dehydratase (n-C12:1) | (R)-3-hydroxy-cis-dodec-5-enoyl-[acyl-carrier protein] -> H2O + Trans-3-cis-5-dodecenoyl-[acyl-carrier protein] | cytosol | 4.2.1.61 | WP_013944483.1 | -
Enoyl-[acyl-carrier-protein] reductase (NADH) (n-C12:1) | H+ + NADH + Trans-3-cis-5-dodecenoyl-[acyl-carrier protein] -> Cis-dodec-5-enoyl-[acyl-carrier protein] (n-C12:1) + NAD+ | cytosol | 1.3.1.9 | - | -
3-oxoacyl-[acyl-carrier-protein] synthase (n-C14:1) | Cis-dodec-5-enoyl-[acyl-carrier protein] (n-C12:1) + H+ + Malonyl-[acyl-carrier protein] -> 3-oxo-cis-myristol-7-eoyl-[acyl-carrier protein] + Acyl carrier protein + CO2 | cytosol | 2.3.1.41 | WP_013943166.1 | -
3-oxoacyl-[acyl-carrier-protein] reductase (n-C14:1) | 3-oxo-cis-myristol-7-eoyl-[acyl-carrier protein] + H+ + NADPH -> (R)-3-hydroxy-cis-myristol-7-eoyl-[acyl-carrier protein] + NADP+ | cytosol | 1.1.1.100 | WP_013942921.1 or WP_013943168.1 or WP_013943715.1 | -
3-hydroxyacyl-[acyl-carrier-protein] dehydratase (n-C14:1) | (R)-3-hydroxy-cis-myristol-7-eoyl-[acyl-carrier protein] -> H2O + Trans-3-cis-7-myristoleoyl-[acyl-carrier protein] | cytosol | 4.2.1.61 | WP_013944483.1 | -
Enoyl-[acyl-carrier-protein] reductase (NADH) (n-C14:1) | H+ + NADH + Trans-3-cis-7-myristoleoyl-[acyl-carrier protein] -> NAD+ + Cis-tetradec-7-enoyl-[acyl-carrier protein] (n-C14:1) | cytosol | 1.3.1.9 | - | -
3-oxoacyl-[acyl-carrier-protein] synthase (n-C16:1) | H+ + Malonyl-[acyl-carrier protein] + Cis-tetradec-7-enoyl-[acyl-carrier protein] (n-C14:1) -> 3-oxo-cis-palm-9-eoyl-[acyl-carrier protein] + Acyl carrier protein + CO2 | cytosol | 2.3.1.41 | WP_013943166.1 | -
3-oxoacyl-[acyl-carrier-protein] reductase (n-C16:1) | 3-oxo-cis-palm-9-eoyl-[acyl-carrier protein] + H+ + NADPH -> (R)-3-hydroxy-cis-palm-9-eoyl-[acyl-carrier protein] + NADP+ | cytosol | 1.1.1.100 | WP_013942921.1 or WP_013943168.1 or WP_013943715.1 | -
3-hydroxyacyl-[acyl-carrier-protein] dehydratase (n-C16:1) | (R)-3-hydroxy-cis-palm-9-eoyl-[acyl-carrier protein] -> H2O + Trans-3-cis-9-palmitoleoyl-[acyl-carrier protein] | cytosol | 4.2.1.61 | WP_013944483.1 | -
Enoyl-[acyl-carrier-protein] reductase (NADH) (n-C16:1) | H+ + NADH + Trans-3-cis-9-palmitoleoyl-[acyl-carrier protein] -> Cis-hexadec-9-enoyl-[acyl-carrier protein] (n-C16:1) + NAD+ | cytosol | 1.3.1.9 | - | -
3-oxoacyl-[acyl-carrier-protein] synthase (n-C18:1) | H+ + Cis-hexadec-9-enoyl-[acyl-carrier protein] (n-C16:1) + Malonyl-[acyl-carrier protein] -> 3-oxo-cis-vacc-11-enoyl-[acyl-carrier protein] + Acyl carrier protein + CO2 | cytosol | 2.3.1.179 | WP_013943166.1 | -
3-oxoacyl-[acyl-carrier-protein] reductase (n-C18:1) | 3-oxo-cis-vacc-11-enoyl-[acyl-carrier protein] + H+ + NADPH -> (R)-3-hydroxy-cis-vacc-11-enoyl-[acyl-carrier protein] + NADP+ | cytosol | 1.1.1.100 | WP_013942921.1 or WP_013943168.1 or WP_013943715.1 | -
3-hydroxyacyl-[acyl-carrier-protein] dehydratase (n-C18:1) | (R)-3-hydroxy-cis-vacc-11-enoyl-[acyl-carrier protein] -> H2O + Trans-3-cis-11-vacceoyl-[acyl-carrier protein] | cytosol | 4.2.1.61 | WP_013944483.1 | -
Enoyl-[acyl-carrier-protein] reductase (NADH) (n-C18:1) | H+ + NADH + Trans-3-cis-11-vacceoyl-[acyl-carrier protein] -> NAD+ + Cis-octadec-11-enoyl-[acyl-carrier protein] (n-C18:1) | cytosol | 1.3.1.9 | - | -
Acyl-[acyl-carrier-protein] synthetase (n-C14:0) | Acyl carrier protein + ATP + Tetradecanoate (n-C14:0) -> AMP + Myristoyl-ACP (n-C14:0ACP) + Diphosphate | cytosol | 6.2.1.20 | WP_013942375.1 or WP_013944044.1 or WP_013944516.1 | -
3-oxoacyl-[acyl-carrier-protein] synthase (n-C16:0) | H+ + Malonyl-[acyl-carrier protein] + Myristoyl-ACP (n-C14:0ACP) -> 3-Oxohexadecanoyl-[acyl-carrier protein] + Acyl carrier protein + CO2 | cytosol | 2.3.1.86 | WP_013943166.1 | -
3-oxoacyl-[acyl-carrier-protein] reductase (n-C16:0) | 3-Oxohexadecanoyl-[acyl-carrier protein] + H+ + NADPH <-> R-3-hydroxypalmitoyl-[acyl-carrier protein] + NADP+ | cytosol | 2.3.1.86 | WP_013942921.1 or WP_013943168.1 or WP_013943715.1 | -
3-hydroxyacyl-[acyl-carrier-protein] dehydratase (n-C16:0) | R-3-hydroxypalmitoyl-[acyl-carrier protein] -> H2O + Trans-Hexadec-2-enoyl-[acyl-carrier protein] | cytosol | 4.2.1.59 | WP_013944483.1 | -
Enoyl-[acyl-carrier-protein] reductase (NADH) (n-C16:0) | H+ + NADH + Trans-Hexadec-2-enoyl-[acyl-carrier protein] -> NAD+ + Palmitoyl-ACP (n-C16:0ACP) | cytosol | 1.3.1.9 | - | -
3-oxoacyl-[acyl-carrier-protein] synthase (n-C18:0) | H+ + Malonyl-[acyl-carrier protein] + Palmitoyl-ACP (n-C16:0ACP) -> 3-Oxooctadecanoyl-[acyl-carrier protein] + Acyl carrier protein + CO2 | cytosol | 2.3.1.41 | WP_013943166.1 | -
3-oxoacyl-[acyl-carrier-protein] reductase (n-C18:0) | 3-Oxooctadecanoyl-[acyl-carrier protein] + H+ + NADPH <-> (R)-3-Hydroxyoctadecanoyl-[acyl-carrier protein] + NADP+ | cytosol | 1.1.1.100 | WP_013942921.1 or WP_013943168.1 or WP_013943715.1 | -
3-hydroxyacyl-[acyl-carrier-protein] dehydratase (n-C18:0) | (R)-3-Hydroxyoctadecanoyl-[acyl-carrier protein] -> H2O + Trans-octadec-2-enoyl-[acyl-carrier protein] | cytosol | 4.2.1.61 | WP_013944483.1 | -
Enoyl-[acyl-carrier-protein] reductase (NADH) (n-C18:0) | H+ + NADH + Trans-octadec-2-enoyl-[acyl-carrier protein] -> NAD+ + Octadecanoyl-ACP (n-C18:0ACP) | cytosol | 1.3.1.9 | - | -
Acyl-[acyl-carrier-protein] synthetase  (n-C14:1) | Acyl carrier protein + ATP + Tetradecenoate (n-C14:1) -> AMP + Diphosphate + Cis-tetradec-7-enoyl-[acyl-carrier protein] (n-C14:1) | cytosol | 6.2.1.20 | WP_013942375.1 or WP_013944044.1 or WP_013944516.1 | -
Acyl-[acyl-carrier-protein] synthetase  (n-C16:0) | Acyl carrier protein + ATP + Hexadecanoate (n-C16:0) -> AMP + Palmitoyl-ACP (n-C16:0ACP) + Diphosphate | cytosol | 6.2.1.20 | WP_013942375.1 or WP_013944044.1 or WP_013944516.1 | -
Acyl-[acyl-carrier-protein] synthetase  (n-C16:1) | Acyl carrier protein + ATP + Hexadecenoate (n-C16:1) -> AMP + Cis-hexadec-9-enoyl-[acyl-carrier protein] (n-C16:1) + Diphosphate | cytosol | - | WP_013942375.1 or WP_013944044.1 or WP_013944516.1 | -
Acyl-[acyl-carrier-protein] synthetase  (n-C18:1) | Acyl carrier protein + ATP + Octadecenoate (n-C18:1) -> AMP + Cis-octadec-11-enoyl-[acyl-carrier protein] (n-C18:1) + Diphosphate | cytosol | - | WP_013942375.1 or WP_013944044.1 or WP_013944516.1 | -
Acyl-[acyl-carrier-protein] synthetase  (n-C18:0) | Acyl carrier protein + ATP + Octadecanoate (n-C18:0) -> AMP + Octadecanoyl-ACP (n-C18:0ACP) + Diphosphate | cytosol | 6.2.1.20 | WP_013942375.1 or WP_013944516.1 | -
Acyl-[acyl-carrier-protein] synthetase  (n-C12:0) | Acyl carrier protein + ATP + Dodecanoate (n-C12:0) -> AMP + Dodecanoyl-ACP (n-C12:0ACP) + Diphosphate | cytosol | 6.2.1. | WP_013942375.1 or WP_013944516.1 | -
3-oxoacyl-[acyl-carrier-protein] synthase (n-C14:0) | Dodecanoyl-ACP (n-C12:0ACP) + H+ + Malonyl-[acyl-carrier protein] -> 3-Oxotetradecanoyl-[acyl-carrier protein] + Acyl carrier protein + CO2 | cytosol | 2.3.1.86 | WP_013943166.1 | -
3-oxoacyl-[acyl-carrier-protein] reductase (n-C14:0) | 3-Oxotetradecanoyl-[acyl-carrier protein] + H+ + NADPH <-> (R)-3-Hydroxytetradecanoyl-[acyl-carrier protein] + NADP+ | cytosol | 2.3.1.86 | WP_013942921.1 or WP_013943168.1 or WP_013943715.1 | -
3-hydroxyacyl-[acyl-carrier-protein] dehydratase (n-C14:0) | (R)-3-Hydroxytetradecanoyl-[acyl-carrier protein] -> H2O + Trans-Tetradec-2-enoyl-[acyl-carrier protein] | cytosol | 4.2.1.59 | WP_013944483.1 | -
Enoyl-[acyl-carrier-protein] reductase (NADH) (n-C14:0) | H+ + NADH + Trans-Tetradec-2-enoyl-[acyl-carrier protein] -> Myristoyl-ACP (n-C14:0ACP) + NAD+ | cytosol | 2.3.1.- | - | -
Acyl-[acyl-carrier-protein] synthetase  (n-C10:0) | Acyl carrier protein + ATP + Decanoate (n-C10:0) -> AMP + Decanoyl-ACP (n-C10:0ACP) + Diphosphate | cytosol | 6.2.1.20 | WP_013942375.1 or WP_013944516.1 | -
3-oxoacyl-[acyl-carrier-protein] synthase (n-C12:0) | Decanoyl-ACP (n-C10:0ACP) + H+ + Malonyl-[acyl-carrier protein] -> 3-Oxododecanoyl-[acyl-carrier protein] + Acyl carrier protein + CO2 | cytosol | 2.3.1.86 | WP_013943166.1 | -
3-oxoacyl-[acyl-carrier-protein] reductase (n-C12:0) | 3-Oxododecanoyl-[acyl-carrier protein] + H+ + NADPH <-> (R)-3-Hydroxydodecanoyl-[acyl-carrier protein] + NADP+ | cytosol | 2.3.1.86 | WP_013942921.1 or WP_013943168.1 or WP_013943715.1 | -
3-hydroxyacyl-[acyl-carrier-protein] dehydratase (n-C12:0) | (R)-3-Hydroxydodecanoyl-[acyl-carrier protein] -> H2O + Trans-Dodec-2-enoyl-[acyl-carrier protein] | cytosol | 4.2.1.59 | WP_013944483.1 | -
Enoyl-[acyl-carrier-protein] reductase (NADH) (n-C12:0) | H+ + NADH + Trans-Dodec-2-enoyl-[acyl-carrier protein] -> Dodecanoyl-ACP (n-C12:0ACP) + NAD+ | cytosol | 2.3.1.- | - | -
Acyl-[acyl-carrier-protein] synthetase  (n-C8:0) | Acyl carrier protein + ATP + Octanoate (n-C8:0) -> AMP + Octanoyl-ACP (n-C8:0ACP) + Diphosphate | cytosol | 6.2.1. | WP_013942375.1 or WP_013944516.1 | -
Fatty-acyl-ACP hydrolase | H2O + Octanoyl-ACP (n-C8:0ACP) -> Acyl carrier protein + H+ + Octanoate (n-C8:0) | cytosol | 3.1.2.21 | - | -
D-alanine-D-alanine ligase (reversible) | 2 D-Alanine + ATP <-> ADP + D-Alanyl-D-alanine + H+ + Phosphate | cytosol | 6.3.2.4 | WP_013943388.1 | -
UDP-N-acetylmuramoyl-L-alanyl-D-glutamyl-meso-2,6-diaminopimeloyl-D-alanyl-D-alanine synthetase | D-Alanyl-D-alanine + ATP + UDP-N-acetylmuramoyl-L-alanyl-D-gamma-glutamyl-meso-2,6-diaminopimelate -> ADP + H+ + Phosphate + UDP-N-acetylmuramoyl-L-alanyl-D-glutamyl-meso-2,6-diaminopimeloyl-D-alanyl-D-alanine | cytosol | 6.3.2.10 | WP_013944073.1 | -
Phospho-N-acetylmuramoyl-pentapeptide-transferase (meso-2,6-diaminopimelate) | Undecaprenyl phosphate + UDP-N-acetylmuramoyl-L-alanyl-D-glutamyl-meso-2,6-diaminopimeloyl-D-alanyl-D-alanine -> Undecaprenyl-diphospho-N-acetylmuramoyl-L-alanyl-D-glutamyl-meso-2,6-diaminopimeloyl-D-alanyl-D-alanine + UMP | cytosol | 2.7.8.13 | WP_013944072.1 | -
UDP-N-acetylglucosamine-N-acetylmuramyl-(pentapeptide)pyrophosphoryl-undecaprenol N-acetylglucosamine transferase | UDP-N-acetyl-D-glucosamine + Undecaprenyl-diphospho-N-acetylmuramoyl-L-alanyl-D-glutamyl-meso-2,6-diaminopimeloyl-D-alanyl-D-alanine -> H+ + Undecaprenyl-diphospho-N-acetylmuramoyl-(N-acetylglucosamine)-L-ala-D-glu-meso-2,6-diaminopimeloyl-D-ala-D-ala + UDP | cytosol | 2.4.1.227 | WP_013944068.1 | -
Fatty-acid-CoA ligase (tetradecenoate transport via vectoral Co-A coupling) | ATP [cytosol] + CoA [cytosol] + H+ [periplasm] + Tetradecenoate (n-C14:1) [periplasm] -> AMP [cytosol] + H+ [cytosol] + Diphosphate [cytosol] + Tetradecenoyl-CoA (n-C14:1CoA) [cytosol] | several | - | - | -
Fatty-acid-CoA thioesterase (tetradecenoate) | H2O + Tetradecenoyl-CoA (n-C14:1CoA) -> CoA + H+ + Tetradecenoate (n-C14:1) | cytosol | - | - | -
Fatty-acid-CoA ligase (hexadecanoate transport via vectoral Co-A coupling) | ATP [cytosol] + CoA [cytosol] + H+ [periplasm] + Hexadecanoate (n-C16:0) [periplasm] -> AMP [cytosol] + H+ [cytosol] + Palmitoyl-CoA (n-C16:0CoA) [cytosol] + Diphosphate [cytosol] | several | - | - | -
Fatty-acid-CoA ligase (hexadecenoate transport via vectoral Co-A coupling) | ATP [cytosol] + CoA [cytosol] + H+ [periplasm] + Hexadecenoate (n-C16:1) [periplasm] -> AMP [cytosol] + H+ [cytosol] + Hexadecenoyl-CoA (n-C16:1CoA) [cytosol] + Diphosphate [cytosol] | several | - | - | -
Fatty-acid-CoA thioesterase (hexadecenoate) | H2O + Hexadecenoyl-CoA (n-C16:1CoA) -> CoA + H+ + Hexadecenoate (n-C16:1) | cytosol | - | - | -
Glucosamine-1-phosphate N-acetyltransferase | Acetyl-CoA + D-Glucosamine 1-phosphate -> N-Acetyl-D-glucosamine 1-phosphate + CoA + H+ | cytosol | 2.3.1.157 | WP_013942413.1 | -
UDP-N-acetylglucosamine diphosphorylase | N-Acetyl-D-glucosamine 1-phosphate + H+ + UTP -> Diphosphate + UDP-N-acetyl-D-glucosamine | cytosol | 2.7.7.23 | WP_013942413.1 or WP_079891511.1 | -
UDP-N-acetylglucosamine 1-carboxyvinyltransferase | Phosphoenolpyruvate + UDP-N-acetyl-D-glucosamine -> Phosphate + UDP-N-acetyl-3-O-(1-carboxyvinyl)-D-glucosamine | cytosol | 2.5.1.7 | WP_013944543.1 | -
UDP-N-acetylenolpyruvoylglucosamine reductase | H+ + NADPH + UDP-N-acetyl-3-O-(1-carboxyvinyl)-D-glucosamine -> NADP+ + UDP-N-acetylmuramate | cytosol | 1.3.1.98 | WP_013943743.1 | -
UDP-N-acetylmuramoyl-L-alanine synthetase | L-Alanine + ATP + UDP-N-acetylmuramate -> ADP + H+ + Phosphate + UDP-N-acetylmuramoyl-L-alanine | cytosol | 6.3.2.8 | WP_013944063.1 | -
UDP-N-acetylmuramoyl-L-alanyl-D-glutamate synthetase | ATP + D-Glutamate + UDP-N-acetylmuramoyl-L-alanine -> ADP + H+ + Phosphate + UDP-N-acetylmuramoyl-L-alanyl-D-glutamate | cytosol | 6.3.2.9 | WP_013944071.1 | -
UDP-N-acetylmuramoyl-L-alanyl-D-glutamyl-meso-2,6-diaminopimelate synthetase | Meso-2,6-Diaminoheptanedioate + ATP + UDP-N-acetylmuramoyl-L-alanyl-D-glutamate -> ADP + H+ + Phosphate + UDP-N-acetylmuramoyl-L-alanyl-D-gamma-glutamyl-meso-2,6-diaminopimelate | cytosol | 6.3.2.13 | WP_079891523.1 | -
Alpha-D-glucose cytidylyltransferase | CTP + D-Glucose 1-phosphate + H+ <-> Diphosphate + CDP-glucose | cytosol | 2.7.7.33 | - | -
CDP glucose 4 6 dehydratase | CDP-glucose -> H2O + CDP-4-dehydro-6-deoxy-D-glucose | cytosol | 4.2.1.45 | - | -
CDP 4 dehydro 6 deoxyglucose reductase | H+ + NADH + CDP-4-dehydro-6-deoxy-D-glucose -> H2O + NAD+ + CDP-4-dehydro-3-6-dideoxy-D-glucose | cytosol | - | - | -
CDP abequose synthase | H+ + NADH + CDP-4-dehydro-3-6-dideoxy-D-glucose -> NAD+ + CDP-abequose | cytosol | - | - | -
Abequosyl transferase | CDP-abequose + Undecaprenyl diphosphate galactose-rhamnose-mannose -> CDP + H+ + Undecaprenyl diphosphate galactose-rhamnose-mannose-abequose | cytosol | - | - | -
O-antigen Acetyl-Transferase | Acetyl-CoA + Undecaprenyl diphosphate galactose-rhamnose-mannose-abequose -> CoA + Undecaprenyl diphosphate galactose-rhamnose-mannose-abequose-acetyl | cytosol | - | - | -
Glucose-1-phosphate thymidylyltransferase | DTTP + D-Glucose 1-phosphate + H+ -> DTDPglucose + Diphosphate | cytosol | 2.7.7.24 | WP_013944084.1 | -
DTDPglucose 4,6-dehydratase | DTDPglucose -> DTDP-4-dehydro-6-deoxy-D-glucose + H2O | cytosol | 4.2.1.46 | WP_013942603.1 or WP_013944632.1 | -
DTDP-4-dehydrorhamnose 3,5-epimerase | DTDP-4-dehydro-6-deoxy-D-glucose -> DTDP-4-dehydro-6-deoxy-L-mannose | cytosol | 5.1.3.13 | WP_013942601.1 or WP_013943016.1 | -
DTDP-4-dehydrorhamnose reductase | DTDP-4-dehydro-6-deoxy-L-mannose + H+ + NADPH -> DTDP-L-rhamnose + NADP+ | cytosol | 1.1.1.133 | WP_013942602.1 | -
Rhamnosyl transferase | DTDP-L-rhamnose + Undecaprenyl diphosphate galactose -> DTDP + H+ + Undecaprenyl diphosphate galactose-rhamnose | cytosol | - | - | -
Mannosyl transferase | GDP-D-mannose + Undecaprenyl diphosphate galactose-rhamnose -> GDP + H+ + Undecaprenyl diphosphate galactose-rhamnose-mannose | cytosol | - | - | -
Glutamine-fructose-6-phosphate transaminase | D-Fructose 6-phosphate + L-Glutamine -> D-Glucosamine 6-phosphate + L-Glutamate | cytosol | 2.6.1.16 | WP_013943671.1 | -
Phosphoglucosamine mutase | D-Glucosamine 1-phosphate <-> D-Glucosamine 6-phosphate | cytosol | 5.4.2.10 | - | -
Glutamate racemase | D-Glutamate <-> L-Glutamate | cytosol | 5.1.1.3 | - | -
Murein D,D-carboxypeptidase (murein5px4p) (periplasm) | H2O + Two disacharide linked murein units, pentapeptide crosslinked tetrapeptide (A2pm->D-ala) (middle of chain) -> D-Alanine + Two disacharide linked murein units, tetrapeptide corsslinked tetrapeptide (A2pm->D-ala) (middle of chain) | extracellular space | 3.4.16.4 | WP_013944493.1 | -
Murein D,D-carboxypeptidase (murein5px4px4p) (periplasm) | H2O + Three disacharide linked murein units (pentapeptide crosslinked tetrapeptide (A2pm->D-ala) tetrapeptide corsslinked tetrapeptide (A2pm->D-ala)) (middle of chain) -> D-Alanine + Three disacharide linked murein units (tetrapeptide crosslinked tetrapeptide (A2pm->D-ala) & tetrapeptide corsslinked tetrapeptide (A2pm->D-ala)) (middle of chain) | extracellular space | 3.4.16.4 | WP_013944493.1 | -
Murein D,D-carboxypeptidase (murein5p5p) (periplasm) | H2O + Two linked disacharide pentapeptide murein units (uncrosslinked, middle of chain) -> D-Alanine + Two linked disacharide pentapeptide and tetrapeptide murein units (uncrosslinked, middle of chain) | extracellular space | 3.4.16.4 | WP_013944493.1 | -
Murein D,D-carboxypeptidase (murein5p4p) (periplasm) | H2O + Two linked disacharide pentapeptide and tetrapeptide murein units (uncrosslinked, middle of chain) -> D-Alanine + Two linked disacharide tetrapeptide murein units (uncrosslinked, middle of chain) | extracellular space | 3.4.16.4 | WP_013944493.1 | -
Murein D,D-carboxypeptidase (murein5p3p) (periplasm) | H2O + Two linked disacharide pentapeptide and tripeptide murein units (uncrosslinked, middle of chain) -> D-Alanine + Two linked disacharide tetrapeptide and tripeptide murein units (uncrosslinked, middle of chain) | extracellular space | 3.4.16.4 | WP_013944493.1 | -
Myo-inositol 1-phosphatase | H2O + 1D-myo-Inositol 1-phosphate -> Myo-Inositol + Phosphate | cytosol | 3.1.3.25 | WP_079891597.1 | -
Undecaprenyl-diphosphatase | H2O + Undecaprenyl diphosphate -> H+ + Phosphate + Undecaprenyl phosphate | cytosol | - | - | -
Undecaprenol-phosphate galactosephosphotransferase | 2 H+ + Undecaprenyl phosphate + UDPgalactose -> UMP + Undecaprenyl diphosphate galactose | cytosol | - | - | -
Undecaprenyl phosphate 4-amino-4-deoxy L-arabinose synthase | Undecaprenyl phosphate + Uridine 5''-diphospho-{beta}-4-deoxy-4-amino-L-arabinose -> Undecaprenyl phosphate-4-amino-4-deoxy-L-arabinose + UDP | cytosol | - | - | -
UDPglucose 6-dehydrogenase | H2O + 2 NAD+ + UDPglucose -> 3 H+ + 2 NADH + UDP-D-glucuronate | cytosol | 1.1.1.22 | WP_013942487.1 or WP_013943288.1 | -
GDP-mannose phyrophosphatase | GDP-D-mannose + H2O -> GMP + 2 H+ + D-Mannose 1-phosphate | cytosol | 3.6.1.21 | - | -
Mannose-1-phosphate guanylyltransferase (GDP) | GDP + H+ + D-Mannose 1-phosphate -> GDP-D-mannose + Phosphate | cytosol | 2.7.7.22 | WP_013942492.1 or WP_013944018.1 | -